Propanoate degradation in Streptomyces montanus

Class: Organic acid metabolism. Proteins placed by automatic annotation (unreviewed entries).

Member: aconitate hydratase (EC 4.2.1.3). Genes: acnA (FE633_28020, A0A5R9FGR4)
  citrate = D-threo-isocitrate [RHEA:10336]
Member: 3-isopropylmalate dehydratase (EC 4.2.1.33). Genes: leuC (FE633_45000, A0A5R9F826)
  (2R,3S)-3-isopropylmalate = (2S)-2-isopropylmalate [RHEA:32287]
